Organism: Oryza sativa Kitaake
Source: MapMan bin assignment (PLAZA 5.0)

Genes assigned to this bin (2):
- OsKitaake06g048600
- OsKitaake06g053900

MapMan bin: Protein homeostasis > ubiquitin-proteasome system > 26S proteasome > 20S core particle > alpha-type components > component alpha type-3
Identifier: 19.2.5.1.1.3
Parent bin: Protein homeostasis > ubiquitin-proteasome system > 26S proteasome > 20S core particle > alpha-type components
